# Protein modification > glycosylation > N-linked glycosylation > oligosaccharyl transferase (OST) complex > component DGL1

Organism: Aquilegia oxysepala
Source: MapMan bin assignment (PLAZA 5.0)

Genes assigned to this bin (2):
- Aqoxy6G01025
- Aqoxy5G01696

Identifier: 18.1.1.5.5
Parent bin: Protein modification > glycosylation > N-linked glycosylation > oligosaccharyl transferase (OST) complex
